Target: Antxr2
Organism: Mus musculus (translated from human by orthology)
Evidence: text mining, prediction, high-throughput screens or automatic expansion of pathway diagrams; not curated as such by hand
Identifier: Q6DFX2
Protein name: Anthrax toxin receptor 2

Text-mined or predicted regulation:
1. Transcription factors without a cited paper, each regulates transcription of Antxr2: Adnp, Atf4, Atf7, Cdx2, Cebpb, Cebpg, Elf3, Eomes, Erg, Fli1, Fosl1, Foxk2, Gm28047, Gtf2b, Hmbox1, Hnf1b, Ikzf1, Irf1, Jun, Junb, Jund, Klf6, Lyl1, Maff, Mafg, Mef2a, Meis2, Nfe2, Nr4a1, Pbx2, Pknox1, Runx1, Setdb1, Sox2, Sox6, Tcf4, Tead4, Tfap4, Zeb2 [ReMap, DoRothEA confidence D]; Cebpa, Ctcf, Egr1, Ets1, Gata2, Hnf4a, Prdm14, Stat1 [PAZAR, DoRothEA confidence D]; Fos, Tal1 [PAZAR, ReMap, DoRothEA confidence B]; Foxa1 [HOCOMOCO, JASPAR, PAZAR, DoRothEA confidence C]; Foxj2, Spi1, Tcf7 [JASPAR, ReMap, DoRothEA confidence C]; Foxo1, Stat5b, Tcf12 [ARACNe-GTEx, ReMap, DoRothEA confidence C]